One subsystem of EMBL GEMs Actinoplanes missouriensis 431, a genome-scale metabolic model of Actinoplanes missouriensis 431: 8 reactions and 6 genes.
The model file names no subsystems; reactions are grouped by the subsystem or pathway that their identifiers have in BiGG, VMH, KEGG or MetaCyc, so a group may be only a fragment of its pathway.

1. Toluene monooxygenase  pWW0, EC 1.14.13.-
   H+ + NADH + O2 + M-Xylene -> H2O + NAD+ + 3-methylbenzyl alcohol  (cytosol)
   Genes: WP_014442976.1 and WP_014448098.1

2. Benzyl alcohol dehydrogenase, EC 1.1.1.90
   NAD+ + 3-methylbenzyl alcohol -> H+ + NADH + 3-Methylbenzaldehyde  (cytosol)
   Genes: WP_014442418.1

3. Benzaldehyde dehydrogenase, EC 1.2.1.28, 1.2.1.3, 1.2.1.7
   H2O + NAD+ + 3-Methylbenzaldehyde -> 2 H+ + NADH + M-toluate  (cytosol)
   Genes: WP_014445722.1

4. Benzoate 1 2 dioxygenase, EC 1.14.12.-
   H+ + NADH + O2 + M-toluate -> NAD+ + 1,2-Dihydroxy-3-methylcyclohexa-3,5-dienecarboxylate  (cytosol)

5. 1 2 dihydrodihydroxybenzoate dehydrogenase, EC 1.3.1.-
   NAD+ + 1,2-Dihydroxy-3-methylcyclohexa-3,5-dienecarboxylate -> CO2 + NADH + 3-Methylcatechol  (cytosol)
   Genes: WP_014442276.1

6. Catechol 2 3 dioxygenase  m xylene, EC 1.13.11.2
   O2 + 3-Methylcatechol -> H+ + 2-Hydroxy-6-keto-2,4-heptadienoate  (cytosol)

7. 2 hydroxymuconic semi aldehyde  m xylene, EC 3.7.1.-
   H2O + 2-Hydroxy-6-keto-2,4-heptadienoate -> Acetate + H+ + 2-Oxopent-4-enoate  (cytosol)
   Genes: WP_014442034.1

8. Toluene monooxygenase  pWW0, EC 1.14.13, 1.14.13.
   H+ + NADH + O2 + Toluene -> H2O + NAD+ + Benzyl alcohol  (cytosol)
   Genes: WP_014442976.1 and WP_014448098.1

Genes: WP_014442418.1, WP_014445722.1, WP_014442276.1, WP_014442034.1, WP_014442976.1, WP_014448098.1

Subsystem: Aromatic Compounds Degradation, Toluene Pathway